Organism: Candidatus Mcinerneyibacterium aminivorans. Proteins placed by automatic annotation (unreviewed entries).

Other members. Genes: FXF47_03380 (A0A5D0MGX8)

Pathway: purine nucleoside salvage (purine metabolism) in Candidatus Mcinerneyibacterium aminivorans.
